Organism: Malikia spinosa. Proteins placed by automatic annotation (unreviewed entries).

Sub-pathway: 2-hydroxy-3-oxobutyl phosphate from D-ribulose 5-phosphate
Step 1 of 1: 3,4-dihydroxy-2-butanone-4-phosphate synthase (EC 4.1.99.12). Genes: ribB (C6P61_13725, A0A2S9KBV7)
  D-ribulose 5-phosphate = (2S)-2-hydroxy-3-oxobutyl phosphate + formate + H(+) [RHEA:18457]

Sub-pathway: 5-amino-6-(D-ribitylamino)uracil from GTP
Step 2 of 4: diaminohydroxyphosphoribosylaminopyrimidine deaminase (EC 3.5.4.26); 5-amino-6-(5-phosphoribosylamino)uracil reductase (EC 1.1.1.193). Genes: ribD (C6P61_13805, A0A2S9KBX4)
  2,5-diamino-6-hydroxy-4-(5-phosphoribosylamino)-pyrimidine + H2O + H(+) = 5-amino-6-(5-phospho-D-ribosylamino)uracil + NH4(+) [RHEA:21868]
  5-amino-6-(5-phospho-D-ribitylamino)uracil + NADP(+) = 5-amino-6-(5-phospho-D-ribosylamino)uracil + NADPH + H(+) [RHEA:17845]

Sub-pathway: riboflavin from 2-hydroxy-3-oxobutyl phosphate and 5-amino-6-(D-ribitylamino)uracil
Step 1 of 2: 6,7-dimethyl-8-ribityllumazine synthase (EC 2.5.1.78). Genes: ribH (C6P61_13730, A0A2S9KC15)
  (2S)-2-hydroxy-3-oxobutyl phosphate + 5-amino-6-(D-ribitylamino)uracil = 6,7-dimethyl-8-(1-D-ribityl)lumazine + phosphate + 2 H2O + H(+) [RHEA:26152]

Pathway: riboflavin biosynthesis (cofactor biosynthesis) in Malikia spinosa.
